A KEGG organism pathway
Organism: Contarinia nasturtii (swede midge) (Eukaryotes > Animals > Insects > Diptera)
Projected from a reference pathway through KEGG orthologs, so not all of it need apply to this organism.

## Reaction sequence 1
1) Tetrahydrofolate <=> 5,10-Methylenetetrahydrofolate. 5,10-Methylenetetrahydrofolate + Glycine + H2O <=> Tetrahydrofolate + L-Serine (R00945, EC 2.1.2.1). Catalysed by glycine hydroxymethyltransferase: Shmt (116343951).
2) 5,10-Methylenetetrahydrofolate <=> 5,10-Methenyltetrahydrofolate. 5,10-Methylenetetrahydrofolate + NADP+ <=> 5,10-Methenyltetrahydrofolate + NADPH (R01220, EC 1.5.1.5). Catalysed by methylenetetrahydrofolate dehydrogenase (NADP+) / methenyltetrahydrofolate cyclohydrolase / formyltetrahydrofolate synthetase: pug (116350169). Alternatively: 5,10-Methylenetetrahydrofolate + NAD+ <=> 5,10-Methenyltetrahydrofolate + NADH (R01218, EC 1.5.1.15). Catalysed by methylenetetrahydrofolate dehydrogenase(NAD+) / 5,10-methenyltetrahydrofolate cyclohydrolase: Nmdmc (116337070).
3) 5,10-Methenyltetrahydrofolate <=> 10-Formyltetrahydrofolate. 5,10-Methenyltetrahydrofolate + H2O <=> 10-Formyltetrahydrofolate + H+ (R01655, EC 3.5.4.9). Catalysed by methylenetetrahydrofolate dehydrogenase (NADP+) / methenyltetrahydrofolate cyclohydrolase / formyltetrahydrofolate synthetase: pug; methylenetetrahydrofolate dehydrogenase(NAD+) / 5,10-methenyltetrahydrofolate cyclohydrolase: Nmdmc.
4) 10-Formyltetrahydrofolate <=> Tetrahydrofolate. Tetrahydrofolate + Formate + ATP <=> ADP + Orthophosphate + 10-Formyltetrahydrofolate (R00943, EC 6.3.4.3). Catalysed by methylenetetrahydrofolate dehydrogenase (NADP+) / methenyltetrahydrofolate cyclohydrolase / formyltetrahydrofolate synthetase: pug.

## Further reactions
Tetrahydrofolate <=> 5,10-Methylenetetrahydrofolate. [Protein]-S8-aminomethyldihydrolipoyllysine + Tetrahydrofolate <=> Dihydrolipoylprotein + 5,10-Methylenetetrahydrofolate + Ammonia (R04125, EC 2.1.2.10). Catalysed by glycine cleavage system T protein (aminomethyltransferase): 116346700.
5,10-Methylenetetrahydrofolate <=> Dihydrofolate. dUMP + 5,10-Methylenetetrahydrofolate <=> Dihydrofolate + dTMP (R02101, EC 2.1.1.45). Catalysed by thymidylate synthase: 116352285.
Dihydrofolate <=> Tetrahydrofolate. Tetrahydrofolate + NAD+ <=> Dihydrofolate + NADH + H+ (R00936, EC 1.5.1.3). Catalysed by dihydrofolate reductase: 116351160, 116352151.
Dihydrofolate <=> Tetrahydrofolate. Tetrahydrofolate + NADP+ <=> Dihydrofolate + NADPH + H+ (R00939, EC 1.5.1.3). Catalysed by dihydrofolate reductase: 116351160, 116352151.
5,10-Methenyltetrahydrofolate => Folinic acid. Folinic acid <=> 5,10-Methenyltetrahydrofolate + H2O (R02300, EC 2.1.2.10). Catalysed by glycine cleavage system T protein (aminomethyltransferase): 116346700.
Folinic acid => 5,10-Methenyltetrahydrofolate. ATP + Folinic acid + H+ <=> ADP + Orthophosphate + 5,10-Methenyltetrahydrofolate (R02301, EC 6.3.3.2). Catalysed by 5-formyltetrahydrofolate cyclo-ligase: Mthfs (116348844).
5,10-Methenyltetrahydrofolate => Tetrahydrofolate. 5'-Phosphoribosylglycinamide + 5,10-Methenyltetrahydrofolate + H2O <=> 5'-Phosphoribosyl-N-formylglycinamide + Tetrahydrofolate (R04326, EC 2.1.2.2). Catalysed by phosphoribosylamine--glycine ligase / phosphoribosylglycinamide formyltransferase / phosphoribosylformylglycinamidine cyclo-ligase: Gart (116349097).
10-Formyltetrahydrofolate => Tetrahydrofolate. 10-Formyltetrahydrofolate + NADP+ + H2O <=> Tetrahydrofolate + CO2 + NADPH + H+ (R00941, EC 1.5.1.6). Catalysed by formyltetrahydrofolate dehydrogenase: 116339492.
10-Formyltetrahydrofolate => Tetrahydrofolate. L-Methionyl-tRNA + 10-Formyltetrahydrofolate <=> Tetrahydrofolate + N-Formylmethionyl-tRNA (R03940, EC 2.1.2.9). Catalysed by methionyl-tRNA formyltransferase: 116347160.
10-Formyltetrahydrofolate <=> Tetrahydrofolate. 10-Formyltetrahydrofolate + 5'-Phosphoribosylglycinamide <=> Tetrahydrofolate + 5'-Phosphoribosyl-N-formylglycinamide (R04325, EC 2.1.2.2). Catalysed by phosphoribosylamine--glycine ligase / phosphoribosylglycinamide formyltransferase / phosphoribosylformylglycinamidine cyclo-ligase: Gart.
10-Formyltetrahydrofolate <=> Tetrahydrofolate. 10-Formyltetrahydrofolate + 1-(5'-Phosphoribosyl)-5-amino-4-imidazolecarboxamide <=> Tetrahydrofolate + 1-(5'-Phosphoribosyl)-5-formamido-4-imidazolecarboxamide (R04560, EC 2.1.2.3). Catalysed by phosphoribosylaminoimidazolecarboxamide formyltransferase / IMP cyclohydrolase: 116347311.
Folate => Tetrahydrofolate. Tetrahydrofolate + 2 NAD+ <=> Folate + 2 NADH + 2 H+ (R00937, EC 1.5.1.3). Catalysed by dihydrofolate reductase: 116351160, 116352151.
Folate => Tetrahydrofolate. Tetrahydrofolate + 2 NADP+ <=> Folate + 2 NADPH + 2 H+ (R00940, EC 1.5.1.3). Catalysed by dihydrofolate reductase: 116351160, 116352151.
Folate <=> Dihydrofolate. Dihydrofolate + NAD+ <=> Folate + NADH + H+ (R02235, EC 1.5.1.3). Catalysed by dihydrofolate reductase: 116351160, 116352151.
Folate <=> Dihydrofolate. Dihydrofolate + NADP+ <=> Folate + NADPH + H+ (R02236, EC 1.5.1.3). Catalysed by dihydrofolate reductase: 116351160, 116352151.

This pathway is One carbon pool by folate - Contarinia nasturtii (swede midge).
KEGG pathway cns00670
Class: Metabolism > Metabolism of cofactors and vitamins

## Modules complete in this genome
Methionine degradation (M00035)
C1-unit interconversion, eukaryotes (M00141)
Cysteine biosynthesis, homocysteine + serine => cysteine (M00338)
Glycine cleavage system (M00621)
